Organism: Pelosinus fermentans B4. Proteins placed by automatic annotation (unreviewed entries).

Sub-pathway: glycerone phosphate from L-rhamnose
Step 1 of 3: L-rhamnose isomerase (EC 5.3.1.14). Genes: rhaA (FB4_2581, I9LI02)
  L-rhamnopyranose = L-rhamnulose [RHEA:23160]
Step 2 of 3: rhamnulokinase (EC 2.7.1.5). Genes: rhaB (FB4_2582, I8RMN5)
  L-rhamnulose + ATP = L-rhamnulose 1-phosphate + ADP + H(+) [RHEA:20117]
Step 3 of 3: rhamnulose-1-phosphate aldolase (EC 4.1.2.19). Genes: rhaD (FB4_2580, I8RJF0)
  L-rhamnulose 1-phosphate = (S)-lactaldehyde + dihydroxyacetone phosphate [RHEA:19689]

Pathway: L-rhamnose degradation (carbohydrate degradation) in Pelosinus fermentans B4.
